Histidine biosynthesis in Mariluticola halotolerans LMO-2

Genome GCF_021611515.1 (Alphaproteobacteria); 9 of 11 orthologous groups present.

- PrsA, Phosphoribosylpyrophosphate synthetase (COG0462; EC 2.7.6.1): L1P08_RS00080 (WP_303617981.1, 310 aa)
- HisG, ATP phosphoribosyltransferase (COG0040; EC 2.4.2.17): L1P08_RS07880 (WP_303619448.1, 236 aa)
- HisI2, Phosphoribosyl-ATP pyrophosphohydrolase (COG0140; EC 3.6.1.31): L1P08_RS10815 (WP_303619548.1, 109 aa)
- HisI1, Phosphoribosyl-AMP cyclohydrolase (COG0139; EC 3.5.4.19): L1P08_RS04970 (WP_303618894.1, 150 aa)
- HisA, Phosphoribosylformimino-5-aminoimidazole carboxamide ribonucleotide (ProFAR) isomerase (COG0106; EC 5.3.1.16): L1P08_RS10805 (WP_303617026.1, 243 aa)
- HisF, Imidazole glycerol-phosphate, synthase subunit (COG0107; EC 4.3.2.10): L1P08_RS10810 (WP_303617027.1, 263 aa)
- HisH, Imidazole glycerol-phosphate synthase, glutamine amidotransferase subunit (COG0118; EC 4.3.2.10): L1P08_RS10800 (WP_303617025.1, 216 aa)
- HisB2, Imidazole glycerol-phosphate dehydratase (COG0131; EC 4.2.1.19): L1P08_RS10790 (WP_303617023.1, 195 aa)
- HisD, Histidinol dehydrogenase (COG0141; EC 1.1.1.23): L1P08_RS08215 (WP_303616547.1, 430 aa)
Not found in this genome: HisB1/GmhB (COG0241), HIS2 (COG1387)
